Integrated stress response (ISR) signaling pathway - Cytobacillus solani
KEGG pathway csoa04156
Organism: Cytobacillus solani (Prokaryotes > Bacteria > Bacilli > Cytobacillus)
The steps and any description are KEGG's general ones. This genome's genes are matched to them by orthology.
Only part of this genome's gene assignments is listed here.
Class: Cellular Processes > Cell growth and death

Genes
- dnaK (LIS82_19685): molecular chaperone DnaK [K04043]
- groL (LIS82_02940): chaperonin GroEL [K04077; EC 5.6.1.7]
- htpG (LIS82_15600): molecular chaperone HtpG [K04079]
